Pathway: Glycerolipid metabolism - Stutzerimonas degradans
KEGG pathway sdeg00561
Organism: Stutzerimonas degradans (Prokaryotes > Bacteria > other Gammaproteobacteria > Stutzerimonas)
Projected from a reference pathway through KEGG orthologs, so not all of it need apply to this organism.
Class: Metabolism > Lipid metabolism

Acylglycerol degradation (module M00098, partly present):
1) Triacylglycerol => 1,2-Diacyl-sn-glycerol. Triacylglycerol + H2O <=> 1,2-Diacyl-sn-glycerol + Fatty acid (R02250, EC 3.1.1.3). Catalysed by triacylglycerol lipase: GOM96_03605.
2) 1,2-Diacyl-sn-glycerol => 1-Acylglycerol. 1,2-Diacyl-sn-glycerol + H2O <=> 1-Acylglycerol + Fatty acid (R02687, EC 3.1.1.3). Catalysed by triacylglycerol lipase: GOM96_03605.
3) 1-Acylglycerol => Glycerol. Reaction R01351. No gene is listed for this step.

Further reactions:
  sn-Glycerol 3-phosphate => 1-Acyl-sn-glycerol 3-phosphate. sn-Glycerol 3-phosphate + Acyl-CoA <=> 1-Acyl-sn-glycerol 3-phosphate + CoA (R00851, EC 2.3.1.15). Catalysed by glycerol-3-phosphate O-acyltransferase: plsB (GOM96_04170).
  1-Acyl-sn-glycerol 3-phosphate => Phosphatidate. Phosphatidate + CoA <=> 1-Acyl-sn-glycerol 3-phosphate + Acyl-CoA (R02241, EC 2.3.1.51). Catalysed by 1-acyl-sn-glycerol-3-phosphate acyltransferase: GOM96_10495.
  Glycerol => sn-Glycerol 3-phosphate. ATP + Glycerol <=> ADP + sn-Glycerol 3-phosphate (R00847, EC 2.7.1.30). Catalysed by glycerol kinase: glpK (GOM96_04065).
  Acyl phosphate + sn-Glycerol 3-phosphate => 1-Acyl-sn-glycerol 3-phosphate. Acyl phosphate + sn-Glycerol 3-phosphate <=> 1-Acyl-sn-glycerol 3-phosphate + Orthophosphate (R12241, EC 2.3.1.275). Catalysed by acyl phosphate:glycerol-3-phosphate acyltransferase: plsY (GOM96_12820).
  1,2-Diacyl-sn-glycerol => Phosphatidate. ATP + 1,2-Diacyl-sn-glycerol <=> ADP + Phosphatidate (R02240, EC 2.7.1.107). Catalysed by diacylglycerol kinase (ATP): GOM96_13675.
  D-Glycerate => 2-Phospho-D-glycerate. D-Glycerate + ATP <=> 2-Phospho-D-glycerate + ADP (R08572, EC 2.7.1.165). Catalysed by glycerate 2-kinase: GOM96_06240.
  Glycerol <=> D-Glyceraldehyde. Glycerol + NADP+ <=> D-Glyceraldehyde + NADPH + H+ (R01041, EC 1.1.1.2). Catalysed by alcohol dehydrogenase (NADP+): GOM96_16550.
  Acyl-[acyl-carrier protein] => Acyl phosphate. Acyl-[acyl-carrier protein] + Orthophosphate <=> Acyl phosphate + Acyl-carrier protein (R12240, EC 2.3.1.274). Catalysed by phosphate acyltransferase: plsX (GOM96_05090).
